AGORA2 Serratia fonticola RB 25: Thiamine metabolism
Organism: Serratia fonticola RB 25
9 reactions and 12 genes.

1. 4-amino-5-hydroxymethyl-2-methylpyrimidine synthetase (AHMMPS)
   5-amino-1-(5-phospho-D-ribosyl)imidazole + Water -> 4-Amino-5-hydroxymethyl-2-methylpyrimidine + glycolaldehyde + 0.5 O2 + hydrogenphosphate  (cytosol)
   Genes: g.214943.CDS.2767

2. hydroxymethylpyrimidine kinase (ATP) (HMPK1), EC 2.7.1.49
   4-Amino-5-hydroxymethyl-2-methylpyrimidine + ATP -> 4-Amino-2-methyl-5-phosphomethylpyrimidine + ADP + proton  (cytosol)
   Genes: g.214943.CDS.650

3. phosphomethylpyrimidine kinase (PMPK), EC 2.7.4.7
   4-Amino-2-methyl-5-phosphomethylpyrimidine + ATP -> 2-Methyl-4-amino-5-hydroxymethylpyrimidine diphosphate + ADP  (cytosol)
   Genes: g.214943.CDS.650

4. thiamine-phosphate diphosphorylase (TMPPP), EC 2.5.1.3
   2-Methyl-4-amino-5-hydroxymethylpyrimidine diphosphate + 4-Methyl-5-(2-phosphoethyl)-thiazole + proton -> Diphosphate + Thiamin monophosphate  (cytosol)
   Genes: g.214943.CDS.2307

5. thiamine-phosphate kinase (TMPK), EC 2.7.4.16
   ATP + Thiamin monophosphate -> ADP + Thiamine diphosphate  (cytosol)
   Genes: g.214943.CDS.3721

6. thiazole phosphate synthesis (THZPSN)
   ATP + L-cysteine + 1-deoxy-D-xylulose 5-phosphate + L-tyrosine -> 4-Hydroxy-benzyl alcohol + 4-Methyl-5-(2-phosphoethyl)-thiazole + L-alanine + AMP + Carbon dioxide + Water + proton + Diphosphate  (cytosol)
   Genes: unknown gene and g.214943.CDS.2305 and g.214943.CDS.2434 and g.214943.CDS.2641 and unknown gene and g.214943.CDS.2065

7. thiamine kinase (TMK), EC 2.7.1.89
   ATP + Thiamin -> ADP + proton + Thiamin monophosphate  (cytosol)
   Genes: g.214943.CDS.4160

8. thiaminase (TMN), EC 3.5.99.2
   Water + Thiamin -> 4-Amino-5-hydroxymethyl-2-methylpyrimidine + 4-Methyl-5-(2-hydroxyethyl)-thiazole + proton  (cytosol)
   Genes: g.214943.CDS.3574 or g.214943.CDS.1242

9. hydroxyethylthiazole kinase (HETZK), EC 2.7.1.50
   4-Methyl-5-(2-hydroxyethyl)-thiazole + ATP -> 4-Methyl-5-(2-phosphoethyl)-thiazole + ADP + proton  (cytosol)
   Genes: g.214943.CDS.307

Genes: g.214943.CDS.2767, g.214943.CDS.307, g.214943.CDS.650, g.214943.CDS.2305, g.214943.CDS.2434, g.214943.CDS.2641, g.214943.CDS.2065, g.214943.CDS.4160, g.214943.CDS.3574, g.214943.CDS.1242, g.214943.CDS.3721, g.214943.CDS.2307